# Mismatch repair - Bacteroides faecium
KEGG pathway bfc03430
Organism: Bacteroides faecium (Prokaryotes > Bacteria > Bacteroidota > Bacteroides)
Derived from the reference map by orthology, which does not show that the pathway is active here.
Class: Genetic Information Processing > Replication and repair

## Genes
- mutS (BacF7301_04695): DNA mismatch repair protein MutS [K03555]
- BacF7301_13880: endonuclease MutS2 [K07456]
- mutL (BacF7301_08530): DNA mismatch repair endonuclease MutL [K03572]
- BacF7301_19585: UvrD-helicase domain-containing protein [K03657; EC 5.6.2.4]
- BacF7301_24385: UvrD-helicase domain-containing protein [K03657; EC 5.6.2.4]
- BacF7301_08780: exodeoxyribonuclease VII large subunit [K03601; EC 3.1.11.6]
- xseB (BacF7301_08785): exodeoxyribonuclease VII small subunit [K03602; EC 3.1.11.6]
- recJ (BacF7301_09395): single-stranded-DNA-specific exonuclease RecJ [K07462; EC 3.1.-.-]
- ssb (BacF7301_22525): single-stranded DNA-binding protein [K03111]
- dnaE (BacF7301_00430): DNA polymerase III subunit alpha [K02337; EC 2.7.7.7]
- dnaN (BacF7301_21465): DNA polymerase III subunit beta [K02338; EC 2.7.7.7]
- BacF7301_23050: DNA polymerase III subunit gamma/tau [K02343; EC 2.7.7.7]
- holA (BacF7301_18230): DNA polymerase III subunit delta [K02340; EC 2.7.7.7]
- BacF7301_08330: DNA polymerase III subunit [K02341; EC 2.7.7.7]
- BacF7301_21460: 3'-5' exonuclease [K02342; EC 2.7.7.7]
- BacF7301_21990: 3'-5' exonuclease [K02342; EC 2.7.7.7]
- ligA (BacF7301_18205): NAD-dependent DNA ligase LigA [K01972; EC 6.5.1.2]
